Organism: Chondromyces crocatus Cm c5, genome GCF_001189295.1 (Myxococcota); 14 of 15 orthologous groups of one pathway present.

- NuoB, NADH:ubiquinone oxidoreductase 20 kD subunit (chain B) or related Fe-S oxidoreductase (COG0377; EC 7.1.1.2): CMC5_RS39635 (WP_050435272.1, 192 aa)
  a ubiquinone + NADH + 5 H(+)(in) = a ubiquinol + NAD(+) + 4 H(+)(out)
- NuoD, NADH:ubiquinone oxidoreductase 49 kD subunit (chain D) (COG0649; EC 7.1.1.2): CMC5_RS39645 (WP_050435274.1, 404 aa)
  a ubiquinone + NADH + 5 H(+)(in) = a ubiquinol + NAD(+) + 4 H(+)(out)
- NuoK, NADH:ubiquinone oxidoreductase subunit 11 or 4L (chain K) (COG0713; EC 7.1.1.2): CMC5_RS19915 (WP_050431897.1, 103 aa)
  a ubiquinone + NADH + 5 H(+)(in) = a ubiquinol + NAD(+) + 4 H(+)(out)
- NuoA, NADH:ubiquinone oxidoreductase subunit 3 (chain A) (COG0838; EC 7.1.1.2): CMC5_RS39630 (WP_050435271.1, 118 aa)
  a ubiquinone + NADH + 5 H(+)(in) = a ubiquinol + NAD(+) + 4 H(+)(out)
- NuoJ, NADH:ubiquinone oxidoreductase subunit 6 (chain J) (COG0839; EC 7.1.1.2): CMC5_RS19910 (WP_050431896.1, 202 aa)
  a ubiquinone + NADH + 5 H(+)(in) = a ubiquinol + NAD(+) + 4 H(+)(out)
- NuoC, NADH:ubiquinone oxidoreductase 27 kD subunit (chain C) (COG0852; EC 7.1.1.2): CMC5_RS39640 (WP_050435273.1, 202 aa)
  a ubiquinone + NADH + 5 H(+)(in) = a ubiquinol + NAD(+) + 4 H(+)(out)
- NuoH, NADH:ubiquinone oxidoreductase subunit 1 (chain H) (COG1005; EC 7.1.1.2): CMC5_RS39655 (WP_050435276.1, 588 aa), CMC5_RS40170 (WP_050435363.1, 650 aa)
  a ubiquinone + NADH + 5 H(+)(in) = a ubiquinol + NAD(+) + 4 H(+)(out)
- NuoN, NADH:ubiquinone oxidoreductase subunit 2 (chain N) (COG1007; EC 7.1.1.2): CMC5_RS19930 (WP_050431900.1, 510 aa)
  a ubiquinone + NADH + 5 H(+)(in) = a ubiquinol + NAD(+) + 4 H(+)(out)
- NuoM, NADH:ubiquinone oxidoreductase subunit 4 (chain M) (COG1008; EC 7.1.1.2): CMC5_RS04215 (WP_050429207.1, 483 aa), CMC5_RS04530 (WP_156338195.1, 735 aa), CMC5_RS19925 (WP_050431899.1, 630 aa)
  a ubiquinone + NADH + 5 H(+)(in) = a ubiquinol + NAD(+) + 4 H(+)(out)
- NuoL, Membrane H+-translocase/NADH:ubiquinone oxidoreductase subunit 5 (chain L)/Multisubunit Na+/H+ antiporter, MnhA subunit (COG1009; EC 7.1.1.2): CMC5_RS04210 (WP_082362232.1, 486 aa), CMC5_RS08965 (WP_063796246.1, 998 aa), CMC5_RS19920 (WP_050431898.1, 852 aa)
  a ubiquinone + NADH + 5 H(+)(in) = a ubiquinol + NAD(+) + 4 H(+)(out)
- NuoG, NADH dehydrogenase/NADH:ubiquinone oxidoreductase 75 kD subunit (chain G) (COG1034; EC 7.1.1.2): CMC5_RS39650 (WP_050435275.1, 558 aa)
  a ubiquinone + NADH + 5 H(+)(in) = a ubiquinol + NAD(+) + 4 H(+)(out)
- NuoI, Formate hydrogenlyase subunit 6/NADH:ubiquinone oxidoreductase 23 kD subunit (chain I) (COG1143; EC 7.1.1.2): CMC5_RS10615 (WP_082362375.1, 591 aa), CMC5_RS39660 (WP_050435277.1, 224 aa)
  a ubiquinone + NADH + 5 H(+)(in) = a ubiquinol + NAD(+) + 4 H(+)(out)
- NuoF, NADH:ubiquinone oxidoreductase, NADH-binding 51 kD subunit (chain F) (COG1894; EC 7.1.1.2): CMC5_RS19905 (WP_050431895.1, 450 aa)
  a ubiquinone + NADH + 5 H(+)(in) = a ubiquinol + NAD(+) + 4 H(+)(out)
- NuoE, NADH:ubiquinone oxidoreductase 24 kD subunit (chain E) (COG1905; EC 7.1.1.2): CMC5_RS19900 (WP_050431894.1, 159 aa)
  a ubiquinone + NADH + 5 H(+)(in) = a ubiquinol + NAD(+) + 4 H(+)(out)
Not found in this genome: NDUFA12 (COG3761)

Pathway or system: NADH dehydrogenase.
